Cysteine and methionine metabolism - Schistocerca gregaria (desert locust)
KEGG pathway sgre00270
Organism: Schistocerca gregaria (desert locust) (Eukaryotes > Animals > Insects > other Insecta)
Derived from the reference map by orthology, which does not show that the pathway is active here.
Class: Metabolism > Amino acid metabolism

[Methionine degradation (module M00035, complete in this genome)]
1. L-Methionine => S-Adenosyl-L-methionine. Orthophosphate + Diphosphate + S-Adenosyl-L-methionine <=> ATP + L-Methionine + H2O (R00177, EC 2.5.1.6). Catalysed by S-adenosylmethionine synthetase: Sam-S (126278447), 126304721, 126353780.
2. S-Adenosyl-L-methionine => S-Adenosyl-L-homocysteine. S-Adenosyl-L-methionine + DNA cytosine <=> S-Adenosyl-L-homocysteine + 5-Methylcytosine in DNA (R04858, EC 2.1.1.37). Catalysed by DNA (cytosine-5)-methyltransferase 1: 126271923, 126293235.
3. S-Adenosyl-L-homocysteine => L-Homocysteine. S-Adenosyl-L-homocysteine + H2O <=> Adenosine + L-Homocysteine (R00192, EC 3.13.2.1). Catalysed by adenosylhomocysteinase: 126273164, 126304758, AhcyL1 (126334561).
4. L-Serine + L-Homocysteine => L-Cystathionine. L-Serine + L-Homocysteine <=> L-Cystathionine + H2O (R01290, EC 4.2.1.22). Catalysed by cystathionine beta-synthase: 126313300, 126330208.

[Methionine salvage pathway (module M00034, partly present)]
1. L-Methionine => S-Adenosyl-L-methionine. Reaction R00177 (Sam-S, 126304721, 126353780), as in step 1 of module M00035.
2. S-Adenosyl-L-methionine => S-Adenosylmethioninamine. S-Adenosyl-L-methionine + H+ <=> S-Adenosylmethioninamine + CO2 (R00178, EC 4.1.1.50). Catalysed by S-adenosylmethionine decarboxylase: 126304687, SamDC (126335036).
3. S-Adenosylmethioninamine => 5'-Methylthioadenosine. S-Adenosylmethioninamine + Putrescine <=> 5'-Methylthioadenosine + Spermidine (R01920, EC 2.5.1.16). Catalysed by spermidine synthase: SpdS (126299319), 126326558.
4. 5'-Methylthioadenosine => 5-Methylthio-D-ribose. Reaction R01401. No gene is listed for this step.
5. 5-Methylthio-D-ribose => S-Methyl-5-thio-D-ribose 1-phosphate. Reaction R04143. No gene is listed for this step.
- Alternative to steps 4-5: 5'-Methylthioadenosine => S-Methyl-5-thio-D-ribose 1-phosphate. 5'-Methylthioadenosine + Orthophosphate <=> Adenine + S-Methyl-5-thio-D-ribose 1-phosphate (R01402, EC 2.4.2.28). Catalysed by 5'-methylthioadenosine phosphorylase: 126272854.
6. S-Methyl-5-thio-D-ribose 1-phosphate <=> S-Methyl-5-thio-D-ribulose 1-phosphate (R04420, EC 5.3.1.23). Catalysed by methylthioribose-1-phosphate isomerase: 126293710.
7. S-Methyl-5-thio-D-ribulose 1-phosphate => 2,3-Diketo-5-methylthiopentyl-1-phosphate. S-Methyl-5-thio-D-ribulose 1-phosphate <=> 2,3-Diketo-5-methylthiopentyl-1-phosphate + H2O (R07392, EC 4.2.1.109). Catalysed by methylthioribulose-1-phosphate dehydratase: 126298393.
8. 2,3-Diketo-5-methylthiopentyl-1-phosphate => 2-Hydroxy-3-keto-5-methylthiopentenyl-1-phosphate. Reaction R07393. No gene is listed for this step.
9. 2-Hydroxy-3-keto-5-methylthiopentenyl-1-phosphate => 1,2-Dihydroxy-5-(methylthio)pent-1-en-3-one. Reaction R07394. No gene is listed for this step.
10. 1,2-Dihydroxy-5-(methylthio)pent-1-en-3-one => 4-Methylthio-2-oxobutanoic acid. 1,2-Dihydroxy-5-(methylthio)pent-1-en-3-one + Oxygen <=> 4-Methylthio-2-oxobutanoic acid + Formate (R07364, EC 1.13.11.54). Catalysed by 1,2-dihydroxy-3-keto-5-methylthiopentene dioxygenase: Adi1 (126278285).
11. 4-Methylthio-2-oxobutanoic acid => L-Methionine. 4-Methylthio-2-oxobutanoic acid + L-Glutamate <=> L-Methionine + 2-Oxoglutarate (R07396, EC 2.6.1.5). Catalysed by tyrosine aminotransferase: Tat (126333363).

[Further reactions]
- L-Cystathionine => L-Homocysteine. L-Cystathionine + H2O <=> L-Homocysteine + Ammonia + Pyruvate (R01286, EC 4.4.1.13). Catalysed by kynurenine---oxoglutarate transaminase / cysteine-S-conjugate beta-lyase / glutamine---phenylpyruvate transaminase: Kyat (126299105).
- L-Cystathionine <=> L-Cysteine. L-Cystathionine + H2O <=> L-Cysteine + Ammonia + 2-Oxobutanoate (R01001, EC 4.4.1.1). Catalysed by cystathionine gamma-lyase: Cth (126299553), 126328062.
- S-Adenosyl-L-methionine => S-Adenosyl-L-homocysteine. S-Adenosyl-L-methionine + Glycine <=> S-Adenosyl-L-homocysteine + Sarcosine (R00367, EC 2.1.1.20). Catalysed by glycine N-methyltransferase: 126291779.
- S-Adenosylmethioninamine => 5'-Methylthioadenosine. S-Adenosylmethioninamine + Spermidine <=> 5'-Methylthioadenosine + Spermine (R02869, EC 2.5.1.22). Catalysed by spermine synthase: 126284548, 126284808.
- 1,2-Dihydroxy-5-(methylthio)pent-1-en-3-one => 3-(Methylthio)propanoate. 1,2-Dihydroxy-5-(methylthio)pent-1-en-3-one + Oxygen <=> 3-(Methylthio)propanoate + Formate + CO (R07363, EC 1.13.11.53). Catalysed by 1,2-dihydroxy-3-keto-5-methylthiopentene dioxygenase: Adi1.
- L-Homocysteine => L-Methionine. Betaine + L-Homocysteine <=> N,N-Dimethylglycine + L-Methionine (R02821, EC 2.1.1.5). Catalysed by betaine-homocysteine S-methyltransferase: 126354127.
- L-Homocysteine => L-Methionine. S-Methyl-L-methionine + L-Homocysteine <=> 2 L-Methionine (R11063, EC 2.1.1.10). Catalysed by homocysteine S-methyltransferase: 126322497, 126322561.
- 2-Oxobutanoate <=> (S)-2-Aminobutanoate. (S)-2-Aminobutanoate + 2-Oxoglutarate <=> 2-Oxobutanoate + L-Glutamate (R10991, EC 2.6.1.42). Catalysed by branched-chain amino acid aminotransferase: Bcat (126282519).
- (S)-2-Aminobutanoate => gamma-L-Glutamyl-L-2-aminobutyrate. ATP + L-Glutamate + (S)-2-Aminobutanoate <=> ADP + Orthophosphate + gamma-L-Glutamyl-L-2-aminobutyrate (R10993, EC 6.3.2.2). Catalysed by glutamate---cysteine ligase catalytic subunit: 126328054, Gclc (126336841).
- gamma-L-Glutamyl-L-2-aminobutyrate => Ophthalmate. ATP + gamma-L-Glutamyl-L-2-aminobutyrate + Glycine <=> ADP + Orthophosphate + Ophthalmate (R10994, EC 6.3.2.3). Catalysed by glutathione synthase: 126278017.
- 2-Oxobutanoate <=> (S)-2-Aminobutanoate. L-Alanine + 2-Oxobutanoate <=> Pyruvate + (S)-2-Aminobutanoate (R10992, EC 2.6.1.44). Catalysed by alanine-glyoxylate transaminase / (R)-3-amino-2-methylpropionate-pyruvate transaminase: 126354727, 126354731.
- L-Cysteine <=> Pyruvate. L-Cysteine + H2O <=> Hydrogen sulfide + Pyruvate + Ammonia (R00782, EC 4.4.1.1, 4.4.1.13). Catalysed by kynurenine---oxoglutarate transaminase / cysteine-S-conjugate beta-lyase / glutamine---phenylpyruvate transaminase: Kyat; cystathionine gamma-lyase: Cth, 126328062.
- L-Cysteine => 3-Sulfino-L-alanine. L-Cysteine + Oxygen <=> 3-Sulfino-L-alanine (R00893, EC 1.13.11.20). Catalysed by cysteine dioxygenase: 126297835.
- 3-Sulfino-L-alanine => 3-Sulfinylpyruvate. 3-Sulfino-L-alanine + 2-Oxoglutarate <=> 3-Sulfinylpyruvate + L-Glutamate (R02619, EC 2.6.1.1). Catalysed by aspartate aminotransferase, cytoplasmic: 126311233, 126354089, 126354736, 126354737, 126354849, 126355781, Got1 (126356262); aspartate aminotransferase, mitochondrial: Got2 (126272037), 126319940.
- Mercaptopyruvate => 3-Mercaptolactate. 3-Mercaptolactate + NAD+ <=> Mercaptopyruvate + NADH + H+ (R03104, EC 1.1.1.27). Catalysed by L-lactate dehydrogenase: 126266619, 126267077.
- Mercaptopyruvate => Pyruvate. Mercaptopyruvate + Thioredoxin <=> Hydrogen sulfide + Pyruvate + Thioredoxin disulfide (R03105, EC 2.8.1.2). Catalysed by thiosulfate/3-mercaptopyruvate sulfurtransferase: 126323897.
- L-Cysteine <=> Mercaptopyruvate. L-Cysteine + 2-Oxoglutarate <=> Mercaptopyruvate + Glutamate (R00896, EC 2.6.1.1). Catalysed by aspartate aminotransferase, cytoplasmic: 126311233, 126354089, 126354736, 126354737, 126354849, 126355781, Got1; aspartate aminotransferase, mitochondrial: Got2, 126319940.
- L-Cysteate <=> 3-Sulfopyruvate. L-Cysteate + 2-Oxoglutarate <=> 3-Sulfopyruvate + L-Glutamate (R02433, EC 2.6.1.1). Catalysed by aspartate aminotransferase, cytoplasmic: 126311233, 126354089, 126354736, 126354737, 126354849, 126355781, Got1; aspartate aminotransferase, mitochondrial: Got2, 126319940.
- L-Cystine => Thiocysteine. L-Cystine + H2O <=> Pyruvate + Ammonia + Thiocysteine (R02408, EC 4.4.1.1, 4.4.1.13). Catalysed by kynurenine---oxoglutarate transaminase / cysteine-S-conjugate beta-lyase / glutamine---phenylpyruvate transaminase: Kyat; cystathionine gamma-lyase: Cth, 126328062.
- L-Serine => Dehydroalanine. L-Serine <=> Dehydroalanine + H2O (R00590, EC 4.3.1.17). Catalysed by L-serine/L-threonine ammonia-lyase: 126266599.
- O-Phospho-L-serine <=> 3-Phosphonooxypyruvate. O-Phospho-L-serine + 2-Oxoglutarate <=> 3-Phosphonooxypyruvate + L-Glutamate (R04173, EC 2.6.1.52). Catalysed by phosphoserine aminotransferase: 126293368.
- 3-Phosphonooxypyruvate <=> 3-Phospho-D-glycerate. 3-Phospho-D-glycerate + NAD+ <=> 3-Phosphonooxypyruvate + NADH + H+ (R01513, EC 1.1.1.95). Catalysed by D-3-phosphoglycerate dehydrogenase / 2-oxoglutarate reductase: 126295405, 126316771.
- (2R)-3-Sulfolactate <=> 3-Sulfopyruvate. (2R)-3-Sulfolactate + NAD+ <=> 3-Sulfopyruvate + NADH + H+ (R07136, EC 1.1.1.37). Catalysed by malate dehydrogenase: 126315362; malate dehydrogenase: Mdh1 (126279081), 126304666, 126319849; malate dehydrogenase: Mdh2 (126284075).

[Modules complete in this genome]
- Methionine degradation (M00035)
- Cysteine biosynthesis, homocysteine + serine => cysteine (M00338)
